EMBL GEMs Pseudorhodobacter antarcticus KCTC 23700: Reactions with no subsystem
Organism: Pseudorhodobacter antarcticus KCTC 23700
24 reactions and 15 genes.

1. Alcohol dehydrogenase (propanol) (ALCD3), EC 1.1.1.202
   NAD+ + 1-Propanol <=> H+ + NADH + Propanal  (cytosol)
   Genes: WP_050521046.1

2. 3 hydroxyacyl CoA dehydratase  3 hydroxydodecanoyl CoA (ECOAH5_2)
   (S)-3-Hydroxydodecanoyl-CoA <=> H2O + Trans Dodec 2 enoyl CoA  (cytosol)
   Genes: WP_050517971.1

3. Ferredoxin : nadp reductase (FRNDPR2r_1)
   H+ + NADH + 2 NADP+ + Ferredoxin (reduced form 4:2) => NAD+ + 2 NADPH + Ferredoxin (oxidized form 4:2)  (cytosol)
   Genes: WP_050518493.1

4. Glutaredoxin reductase (GRXR), EC 1.8.4.2
   Glutaredoxin (oxidized) + 2 Reduced glutathione => Glutaredoxin (reduced) + Oxidized glutathione  (cytosol)
   Genes: WP_050518037.1

5. Glutathione peroxidase (GTHPe_1)
   Oxidized glutathione + 2 H2O <=> 2 Reduced glutathione + Hydrogen peroxide  (extracellular space)
   Genes: WP_050521316.1

6. 3 hydroxyacyl CoA dehydrogenase  acetoacetyl CoA (HACD1_2)
   Acetoacetyl-CoA + H+ + NADH <=> NAD+ + S 3 Hydroxybutyryl CoA  (cytosol)
   Genes: WP_050519813.1

7. 3 hydroxyacyl CoA dehydratase  3 hydroxybutanoyl CoA (ECOAH1_2)
   S 3 Hydroxybutyryl CoA <=> Crotonoyl-CoA + H2O  (cytosol)
   Genes: WP_050517971.1

8. IMP cyclohydrolase (ICH), EC 3.5.4.10
   5-Formamido-1-(5-phospho-D-ribosyl)imidazole-4-carboxamide => H2O + IMP  (cytosol)
   Genes: WP_050519607.1

9. Acetohydroxy acid isomeroreductase (KARA1i), EC 1.1.1.86
   (S)-2-Acetolactate + H+ + NADPH => (R)-2,3-Dihydroxy-3-methylbutanoate + NADP+  (cytosol)
   Genes: WP_050518844.1

10. 3-ketoacyl-CoA thiolase (KAT2), EC 2.3.1.9
   3-Oxohexanoyl-CoA + CoA => Acetyl-CoA + Butanoyl-CoA  (cytosol)
   Genes: WP_050518894.1 or WP_050520418.1

11. Hydroxymethylglutaryl CoA synthase (ir) (HMGCOASi), EC 2.3.3.10
   Acetoacetyl-CoA + Acetyl-CoA + H2O => CoA + H+ + Hydroxymethylglutaryl CoA  (cytosol)

12. 3-ketoacyl-CoA thiolase (KAT3), EC 2.3.1.9
   3-Oxooctanoyl-CoA + CoA => Acetyl-CoA + Hexanoyl-CoA (n-C6:0CoA)  (cytosol)
   Genes: WP_050520418.1

13. 3-ketoacyl-CoA thiolase (KAT4), EC 2.3.1.9
   3-Oxodecanoyl-CoA + CoA => Acetyl-CoA + Octanoyl-CoA (n-C8:0CoA)  (cytosol)
   Genes: WP_050520418.1

14. 3-ketoacyl-CoA thiolase (KAT5), EC 2.3.1.9
   3-Oxododecanoyl-CoA + CoA => Acetyl-CoA + Decanoyl-CoA (n-C10:0CoA)  (cytosol)
   Genes: WP_050520418.1

15. 3-ketoacyl-CoA thiolase (KAT6), EC 2.3.1.9
   3-Oxotetradecanoyl-CoA + CoA => Acetyl-CoA + Dodecanoyl-CoA (n-C12:0CoA)  (cytosol)
   Genes: WP_050520418.1

16. 3-ketoacyl-CoA thiolase (KAT7), EC 2.3.1.9
   3-Oxohexadecanoyl-CoA + CoA => Acetyl-CoA + Tetradecanoyl-CoA (n-C14:0CoA)  (cytosol)
   Genes: WP_050520418.1

17. Phosphoglycerate kinase (PGK_1)
   3-Phospho-D-glyceroyl phosphate + ADP <=> 3-Phospho-D-glycerate + ATP  (cytosol)
   Genes: WP_050521025.1

18. Phosphoglycerate mutase (PGM_1), EC 5.4.2.12
   3-Phospho-D-glycerate <=> D-Glycerate 2-phosphate  (cytosol)
   Genes: WP_082224865.1

19. Succinyldiaminopimelate transaminase (SDPTAi), EC 2.6.1.17
   L-Glutamate + N-Succinyl-2-L-amino-6-oxoheptanedioate => 2-Oxoglutarate + N-Succinyl-LL-2,6-diaminoheptanedioate  (cytosol)
   Genes: WP_050521142.1

20. Xylose isomerase (XYLI2i), EC 5.3.1.5
   D-Fructose => D-Glucose  (cytosol)
   Genes: WP_050520092.1

21. Cystathionine g lyase (CYSTGL_1)
   H2O + L Cystathionine => 2-Oxobutanoate + L-Cysteine + Ammonium  (cytosol)
   Genes: WP_050521318.1

22. Biomass reaction (Growth)
   0.000215957 10-Formyltetrahydrofolate + 0.497466 L-Alanine + 0.000215957 S-Adenosyl-L-methionine + 0.286451 L-Arginine + 0.233442 L-Asparagine + 0.233442 L-Aspartate + 52.4155 ATP + 0.00504062 Calcium + 0.00504062 Chloride + 0.000557809 CoA + 9.68419e-05 Co2+ + 0.129292 CTP + 0.000686609 Cu2+ + 0.0886878 L-Cysteine + 0.0253397 DATP + 0.0261638 DCTP + 0.0261638 DGTP + 0.0253397 DTTP + 0.000215957 FAD + 0.00650293 Fe2+ + 0.00756142 Fe3+ + 0.254849 L-Glutamine + 0.254849 L-Glutamate + 0.59329 Glycine + 0.208303 GTP + 47.0666 H2O + 0.0917461 L-Histidine + 0.281354 L-Isoleucine + 0.189029 Potassium + 0.436303 L-Leucine + 0.332324 L-Lysine + 0.148832 L-Methionine + 0.00840103 Magnesium + 0.000215957 5,10-Methylenetetrahydrofolate + 0.000669178 Mn2+ + 9.68419e-05 Menaquinol 8 + 0.00177318 NAD+ + 0.000432883 NADP+ + 0.179414 L-Phenylalanine + 0.214074 L-Proline + 0.000215957 Pyridoxal 5'-phosphate + 0.000215957 Riboflavin + 0.208977 L-Serine + 0.004201 Sulfate + 0.000215957 5,6,7,8-Tetrahydrofolate + 0.000215957 Thiamine diphosphate + 0.245675 L-Threonine + 0.0550478 L-Tryptophan + 0.133541 L-Tyrosine + 0.0968419 Undecaprenyl-diphospho-N-acetylmuramoyl-(N-acetylglucosamine)-L-ala-D-glu-meso-2,6-diaminopimeloyl-D-ala-D-ala + 0.139553 UTP + 0.409798 L-Valine + 0.000330231 Zinc => 52.2462 ADP + 52.2462 H+ + 52.242 Phosphate + 0.749462 Diphosphate  (cytosol)

23. Cystathionine b lyase (CYSTL_1)
   H2O + L Cystathionine => L-Homocysteine + Ammonium + Pyruvate  (cytosol)
   Genes: WP_050521318.1

24. Cystathionine b synthase (CYSTS_2)
   L-Homocysteine + L-Serine => H2O + L Cystathionine  (cytosol)

Genes: WP_050521046.1, WP_050521318.1, WP_050517971.1, WP_050518493.1, WP_050518037.1, WP_050521316.1, WP_050519813.1, WP_050519607.1, WP_050518844.1, WP_050518894.1, WP_050520418.1, WP_050521025.1, WP_082224865.1, WP_050521142.1, WP_050520092.1